# amino acid metabolism > synthesis > aspartate family > methionine > methionine synthase;amino acid metabolism > synthesis

Organism: Chlamydomonas reinhardtii
Source: MapMan bin assignment (MapMan 3, JGI v5.5)

amino acid metabolism > synthesis > aspartate family > methionine > methionine synthase;amino acid metabolism > synthesis > aspartate family (1):
- CHLRE_03g180750v5 (uncharacterized protein)

Parent bin: amino acid metabolism > synthesis > aspartate family > methionine > methionine synthase;amino acid metabolism
Child terms with annotated genes: amino acid metabolism > synthesis > aspartate family > methionine > methionine synthase;amino acid metabolism > synthesis > aspartate family (1)
